Solute transport > porins > voltage-gated anion channel (VDAC)
Solanum lycopersicum, MapMan bin assignment (PLAZA 5.0)

Identifier: 24.4.1
Parent bin: Solute transport > porins

Genes assigned to this bin (7):
- LOC101246039 (mitochondrial outer membrane protein porin of 36 kDa-like)
- LOC101250327 (mitochondrial outer membrane protein porin of 36 kDa)
- LOC101250902 (voltage-dependent anion channel protein)
- LOC101254065 (mitochondrial outer membrane protein porin of 34 kDa)
- LOC101260681 (mitochondrial outer membrane protein porin 2)
- LOC101264394 (mitochondrial outer membrane protein porin of 34 kDa)
- LOC101267584 (mitochondrial outer membrane protein porin 2)
